A KEGG organism pathway
Organism: Shewanella sp. FDAARGOS_354 (Prokaryotes > Bacteria > other Gammaproteobacteria > Shewanella)
Projected from a reference pathway through KEGG orthologs, so not all of it need apply to this organism.

## Reactions
Homogentisate => 4-Maleylacetoacetate. Homogentisate + Oxygen <=> 4-Maleylacetoacetate (R02519, EC 1.13.11.5). Catalysed by homogentisate 1,2-dioxygenase: CEQ32_06420.
4-Maleylacetoacetate <=> 4-Fumarylacetoacetate (R03181, EC 5.2.1.2). Catalysed by maleylacetoacetate isomerase: maiA (CEQ32_07850).
4-Fumarylacetoacetate => Fumarate + Acetoacetate. Acetoacetate + Fumarate <=> 4-Fumarylacetoacetate + H2O (R01364, EC 3.7.1.2). Catalysed by fumarylacetoacetate (FAA) hydrolase: CEQ32_07855.
Acrylamide => Acrylic acid. Acrylic acid + Ammonia <=> Acrylamide + H2O (R05551, EC 3.5.1.4). Catalysed by amidase: CEQ32_12015.
2-Phenylacetamide => Phenylacetic acid. 2-Phenylacetamide + H2O <=> Phenylacetic acid + Ammonia (R02540, EC 3.5.1.4). Catalysed by amidase: CEQ32_12015.

The pathway described above: Styrene degradation - Shewanella sp. FDAARGOS_354
KEGG pathway shf00643
Class: Metabolism > Xenobiotics biodegradation and metabolism
